A KEGG organism pathway
Organism: Mycoplasma tullyi (Prokaryotes > Bacteria > Mycoplasmatota > Mycoplasma)
The steps and any description are KEGG's general ones. This genome's genes are matched to them by orthology.

Genes
* H3143_01145: DNA polymerase III subunit alpha [K02337; EC 2.7.7.7]
* H3143_00480: PolC-type DNA polymerase III [K03763; EC 2.7.7.7]
* dnaX (H3143_02975): DNA polymerase III subunit gamma/tau [K02343; EC 2.7.7.7]
* H3143_03425: DNA polymerase III subunit delta' [K02341; EC 2.7.7.7]
* H3143_02805: DNA polymerase III subunit delta [K02340; EC 2.7.7.7]
* H3143_03455: DNA polymerase III subunit beta [K02338; EC 2.7.7.7]
* H3143_03025: AAA family ATPase [K02314; EC 5.6.2.3]
* dnaG (H3143_01840): DNA primase [K02316; EC 2.7.7.101]
* H3143_03040: single-stranded DNA-binding protein [K03111]
* H3143_01925: ribonuclease HIII [K03471; EC 3.1.26.4]
* H3143_01935: ribonuclease HIII [K03471; EC 3.1.26.4]
* ligA (H3143_03335): NAD-dependent DNA ligase LigA [K01972; EC 6.5.1.2]

Name of this pathway: DNA replication - Mycoplasma tullyi
KEGG pathway mtuy03030
Class: Genetic Information Processing > Replication and repair

A complex network of interacting proteins and enzymes is required for DNA replication. Generally, DNA replication follows a multistep enzymatic pathway. At the DNA replication fork, a DNA helicase (DnaB or MCM complex) precedes the DNA synthetic machinery and unwinds the duplex parental DNA in cooperation with the SSB or RPA. On the leading strand, replication occurs continuously in a 5 to 3 direction, whereas on the lagging strand, DNA replication occurs discontinuously by synthesis and joining of short Okazaki fragments. In prokaryotes, the leading strand replication apparatus consists of a DNA polymerase (pol III core), a sliding clamp (beta), and a clamp loader (gamma delta complex). The DNA primase (DnaG) is needed to form RNA primers. Normally, during replication of the lagging-strand DNA template, an RNA primer is removed either by an RNase H or by the 5 to 3 exonuclease activity of DNA pol I, and the DNA ligase joins the Okazaki fragments. In eukaryotes, three DNA polymerases (alpha, delta, and epsilon) have been identified. DNA primase forms a permanent complex with DNA polymerase alpha. PCNA and RFC function as a clamp and a clamp loader. FEN 1 and RNase H1 remove the RNA from the Okazaki fragments and DNA ligase I joins the DNA.
